Cucsa.088640 targets (part 2 of 2)
Cucumis sativus, PlantRegMap

Method: promoter scan with the factor's binding motif, no further support

Genes with the motif in their promoter, continued:
Cucsa.185930, Cucsa.186410, Cucsa.187210, Cucsa.187470, Cucsa.187490, Cucsa.187500, Cucsa.188140, Cucsa.188640, Cucsa.189330, Cucsa.189370, Cucsa.189500, Cucsa.189560, Cucsa.191200, Cucsa.191640, Cucsa.191660, Cucsa.192080, Cucsa.192090, Cucsa.192100, Cucsa.192150, Cucsa.192160, Cucsa.192220, Cucsa.192280, Cucsa.192400, Cucsa.192410, Cucsa.192420,
Cucsa.192490, Cucsa.192570, Cucsa.192640, Cucsa.192690, Cucsa.193060, Cucsa.193240, Cucsa.193250, Cucsa.193260, Cucsa.193300, Cucsa.193310, Cucsa.193430, Cucsa.193870, Cucsa.194020, Cucsa.194260, Cucsa.194320, Cucsa.194400, Cucsa.195130, Cucsa.195190, Cucsa.195210, Cucsa.195760, Cucsa.195790, Cucsa.196230, Cucsa.196240, Cucsa.196430, Cucsa.196450,
Cucsa.196510, Cucsa.196700, Cucsa.196880, Cucsa.196890, Cucsa.196940, Cucsa.197100, Cucsa.197190, Cucsa.197310, Cucsa.197390, Cucsa.197440, Cucsa.197490, Cucsa.197630, Cucsa.197650, Cucsa.197680, Cucsa.197730, Cucsa.197870, Cucsa.197910, Cucsa.197940, Cucsa.197960, Cucsa.198150, Cucsa.198180, Cucsa.198190, Cucsa.198250, Cucsa.198330, Cucsa.198410,
Cucsa.198490, Cucsa.198530, Cucsa.198560, Cucsa.198740, Cucsa.198760, Cucsa.198820, Cucsa.198830, Cucsa.198840, Cucsa.198900, Cucsa.198930, Cucsa.199010, Cucsa.199030, Cucsa.199060, Cucsa.199080, Cucsa.199120, Cucsa.199890, Cucsa.199970, Cucsa.200010, Cucsa.200050, Cucsa.200140, Cucsa.200210, Cucsa.200260, Cucsa.200330, Cucsa.200370, Cucsa.200380,
Cucsa.200410, Cucsa.200420, Cucsa.200440, Cucsa.200460, Cucsa.201150, Cucsa.201160, Cucsa.201320, Cucsa.201350, Cucsa.201360, Cucsa.201470, Cucsa.201710, Cucsa.201790, Cucsa.201860, Cucsa.201870, Cucsa.201880, Cucsa.201900, Cucsa.202210, Cucsa.202260, Cucsa.202280, Cucsa.202290, Cucsa.202430, Cucsa.202490, Cucsa.202510, Cucsa.202520, Cucsa.203600,
Cucsa.204430, Cucsa.204830, Cucsa.204920, Cucsa.204990, Cucsa.205070, Cucsa.205090, Cucsa.205100, Cucsa.205120, Cucsa.205190, Cucsa.205340, Cucsa.205370, Cucsa.205470, Cucsa.205500, Cucsa.205530, Cucsa.205590, Cucsa.205600, Cucsa.205710, Cucsa.205730, Cucsa.206000, Cucsa.206200, Cucsa.206400, Cucsa.206810, Cucsa.207250, Cucsa.207370, Cucsa.207390,
Cucsa.207400, Cucsa.207430, Cucsa.207630, Cucsa.207730, Cucsa.209350, Cucsa.209570, Cucsa.211400, Cucsa.211800, Cucsa.212000, Cucsa.212200, Cucsa.212290, Cucsa.212380, Cucsa.212440, Cucsa.212650, Cucsa.212660, Cucsa.212710, Cucsa.212870, Cucsa.213060, Cucsa.213070, Cucsa.213110, Cucsa.213120, Cucsa.213140, Cucsa.213250, Cucsa.213370, Cucsa.213440,
Cucsa.213560, Cucsa.213590, Cucsa.213600, Cucsa.213650, Cucsa.213660, Cucsa.213720, Cucsa.213740, Cucsa.213750, Cucsa.213780, Cucsa.213810, Cucsa.214060, Cucsa.215300, Cucsa.215330, Cucsa.215730, Cucsa.216330, Cucsa.216930, Cucsa.217770, Cucsa.217950, Cucsa.218150, Cucsa.218180, Cucsa.218190, Cucsa.218310, Cucsa.218410, Cucsa.218420, Cucsa.218430,
Cucsa.218570, Cucsa.218770, Cucsa.218780, Cucsa.218830, Cucsa.219030, Cucsa.219080, Cucsa.219140, Cucsa.219150, Cucsa.219160, Cucsa.219250, Cucsa.219290, Cucsa.219400, Cucsa.219410, Cucsa.219510, Cucsa.219520, Cucsa.219540, Cucsa.219590, Cucsa.219650, Cucsa.219660, Cucsa.219730, Cucsa.219800, Cucsa.219850, Cucsa.219890, Cucsa.219960, Cucsa.219970,
Cucsa.219980, Cucsa.220020, Cucsa.221800, Cucsa.221810, Cucsa.221820, Cucsa.222620, Cucsa.223220, Cucsa.223420, Cucsa.225470, Cucsa.226470, Cucsa.226870, Cucsa.226920, Cucsa.226940, Cucsa.227400, Cucsa.228020, Cucsa.228080, Cucsa.228210, Cucsa.228410, Cucsa.228440, Cucsa.229240, Cucsa.229670, Cucsa.230720, Cucsa.230760, Cucsa.230790, Cucsa.231190,
Cucsa.231800, Cucsa.231880, Cucsa.231890, Cucsa.231900, Cucsa.231910, Cucsa.231980, Cucsa.231990, Cucsa.232060, Cucsa.232120, Cucsa.232180, Cucsa.232300, Cucsa.232330, Cucsa.232340, Cucsa.232430, Cucsa.232440, Cucsa.232470, Cucsa.232510, Cucsa.232550, Cucsa.232600, Cucsa.232720, Cucsa.232780, Cucsa.233160, Cucsa.234040, Cucsa.234120, Cucsa.234170,
Cucsa.234180, Cucsa.235570, Cucsa.235660, Cucsa.235840, Cucsa.236070, Cucsa.236150, Cucsa.236170, Cucsa.236590, Cucsa.236610, Cucsa.236910, Cucsa.236960, Cucsa.236970, Cucsa.236990, Cucsa.237030, Cucsa.237080, Cucsa.237220, Cucsa.237330, Cucsa.237350, Cucsa.237650, Cucsa.237670, Cucsa.237720, Cucsa.237820, Cucsa.237870, Cucsa.237980, Cucsa.238090,
Cucsa.238100, Cucsa.238230, Cucsa.238240, Cucsa.238250, Cucsa.238410, Cucsa.238490, Cucsa.238510, Cucsa.239340, Cucsa.239380, Cucsa.239460, Cucsa.239470, Cucsa.239550, Cucsa.239620, Cucsa.239670, Cucsa.239720, Cucsa.239740, Cucsa.239900, Cucsa.240520, Cucsa.240540, Cucsa.240550, Cucsa.240560, Cucsa.240730, Cucsa.240740, Cucsa.240780, Cucsa.240850,
Cucsa.240970, Cucsa.240990, Cucsa.241070, Cucsa.241110, Cucsa.241260, Cucsa.241320, Cucsa.241360, Cucsa.241410, Cucsa.241440, Cucsa.241540, Cucsa.241570, Cucsa.241600, Cucsa.241730, Cucsa.241740, Cucsa.241770, Cucsa.241860, Cucsa.241890, Cucsa.241900, Cucsa.241910, Cucsa.241940, Cucsa.241950, Cucsa.242010, Cucsa.242170, Cucsa.242220, Cucsa.242380,
Cucsa.242470, Cucsa.242500, Cucsa.242560, Cucsa.242610, Cucsa.242620, Cucsa.242650, Cucsa.242700, Cucsa.242710, Cucsa.242720, Cucsa.242730, Cucsa.242750, Cucsa.242960.1, Cucsa.242960.2, Cucsa.244220, Cucsa.244280, Cucsa.244290, Cucsa.244320, Cucsa.244330, Cucsa.244370, Cucsa.244430, Cucsa.244550, Cucsa.244600, Cucsa.244640, Cucsa.245330, Cucsa.245380,
Cucsa.245500, Cucsa.245580, Cucsa.245590, Cucsa.245630, Cucsa.245670, Cucsa.245750, Cucsa.245780, Cucsa.245820, Cucsa.246950, Cucsa.247040, Cucsa.247750, Cucsa.247850, Cucsa.247870, Cucsa.247880, Cucsa.248080, Cucsa.248470, Cucsa.248580, Cucsa.248840, Cucsa.248880, Cucsa.248890, Cucsa.248930, Cucsa.248980, Cucsa.249350, Cucsa.249640, Cucsa.249860,
Cucsa.249900, Cucsa.249950, Cucsa.249960, Cucsa.249970, Cucsa.249990, Cucsa.250030, Cucsa.250150, Cucsa.250230, Cucsa.250290, Cucsa.250300, Cucsa.250490, Cucsa.250500, Cucsa.250510, Cucsa.250600, Cucsa.250610, Cucsa.250940, Cucsa.251070, Cucsa.251100, Cucsa.251180, Cucsa.251240, Cucsa.251290, Cucsa.251320, Cucsa.251330, Cucsa.251350, Cucsa.251510,
Cucsa.251690, Cucsa.251810, Cucsa.251920, Cucsa.252010, Cucsa.252050, Cucsa.252100, Cucsa.252110, Cucsa.252150, Cucsa.252460, Cucsa.252680, Cucsa.252830, Cucsa.252880, Cucsa.252940, Cucsa.252970, Cucsa.253010, Cucsa.253090, Cucsa.253100, Cucsa.253160, Cucsa.253200, Cucsa.253240, Cucsa.253250, Cucsa.253310, Cucsa.253320, Cucsa.253330, Cucsa.253340,
Cucsa.253550, Cucsa.253690, Cucsa.253740, Cucsa.253750, Cucsa.253790, Cucsa.253910, Cucsa.253960, Cucsa.253990, Cucsa.254030, Cucsa.254040, Cucsa.254050, Cucsa.254170, Cucsa.254200, Cucsa.254320, Cucsa.254350, Cucsa.254380, Cucsa.254410, Cucsa.254560, Cucsa.254590, Cucsa.254640, Cucsa.254690, Cucsa.254790, Cucsa.254820, Cucsa.254830, Cucsa.254910,
Cucsa.254930, Cucsa.254970, Cucsa.255090, Cucsa.255120, Cucsa.255150, Cucsa.255160, Cucsa.255180, Cucsa.255260, Cucsa.255290, Cucsa.255400, Cucsa.255520, Cucsa.255550, Cucsa.255620, Cucsa.255770, Cucsa.255780, Cucsa.255800, Cucsa.255820, Cucsa.255840, Cucsa.255910, Cucsa.255920, Cucsa.255930, Cucsa.255940, Cucsa.255950, Cucsa.256040, Cucsa.256110,
Cucsa.256120, Cucsa.256200, Cucsa.256250, Cucsa.256310, Cucsa.256340, Cucsa.256420, Cucsa.256470, Cucsa.256510, Cucsa.256530, Cucsa.256600, Cucsa.256620, Cucsa.256680, Cucsa.256750, Cucsa.256910, Cucsa.256940, Cucsa.256980, Cucsa.257220, Cucsa.257250, Cucsa.257420, Cucsa.257430, Cucsa.257500, Cucsa.257570, Cucsa.257580, Cucsa.257610, Cucsa.257690,
Cucsa.257790, Cucsa.257810, Cucsa.257960, Cucsa.257970, Cucsa.257980, Cucsa.258070, Cucsa.258130, Cucsa.258140, Cucsa.258240, Cucsa.258410, Cucsa.258480, Cucsa.258520, Cucsa.258540, Cucsa.258650, Cucsa.258740, Cucsa.258800, Cucsa.258830, Cucsa.258900, Cucsa.258920, Cucsa.258940, Cucsa.258960, Cucsa.259050, Cucsa.259130, Cucsa.259150, Cucsa.259160,
Cucsa.259210, Cucsa.259290, Cucsa.259380, Cucsa.259390, Cucsa.259420, Cucsa.259440, Cucsa.259540, Cucsa.259570, Cucsa.259580, Cucsa.259620, Cucsa.259720, Cucsa.259790, Cucsa.259860, Cucsa.259920, Cucsa.259950, Cucsa.259980, Cucsa.260020, Cucsa.260160, Cucsa.260180, Cucsa.260270, Cucsa.260280, Cucsa.260330, Cucsa.260490, Cucsa.260910, Cucsa.261690,
Cucsa.261770, Cucsa.263460, Cucsa.263500, Cucsa.263520, Cucsa.263960, Cucsa.263980, Cucsa.263990, Cucsa.264000, Cucsa.264040, Cucsa.264770, Cucsa.265610, Cucsa.265700, Cucsa.265840, Cucsa.265870, Cucsa.265890, Cucsa.265900, Cucsa.265990, Cucsa.266080, Cucsa.266090, Cucsa.266220, Cucsa.266330, Cucsa.268950, Cucsa.271050, Cucsa.271060, Cucsa.271150,
Cucsa.271160, Cucsa.271170, Cucsa.271220, Cucsa.271310, Cucsa.271370, Cucsa.271420, Cucsa.271440, Cucsa.271530, Cucsa.271550, Cucsa.271560, Cucsa.271710, Cucsa.271750, Cucsa.271850, Cucsa.271930, Cucsa.272060, Cucsa.272070, Cucsa.272080, Cucsa.272230, Cucsa.272250, Cucsa.272290, Cucsa.272320, Cucsa.272340, Cucsa.272350, Cucsa.272390, Cucsa.272440,
Cucsa.272560, Cucsa.273180, Cucsa.273250, Cucsa.273290, Cucsa.273340, Cucsa.273380, Cucsa.273430, Cucsa.273440, Cucsa.273460, Cucsa.273530, Cucsa.273540, Cucsa.273570, Cucsa.273640, Cucsa.273650, Cucsa.273880, Cucsa.273930, Cucsa.274390, Cucsa.274400, Cucsa.274750, Cucsa.275490, Cucsa.275560, Cucsa.275700, Cucsa.275710, Cucsa.277310, Cucsa.277350,
Cucsa.277790, Cucsa.278970, Cucsa.278980, Cucsa.279000, Cucsa.280280, Cucsa.280450, Cucsa.280500, Cucsa.280520, Cucsa.280540, Cucsa.280590, Cucsa.280710, Cucsa.280770, Cucsa.280810, Cucsa.280820, Cucsa.280880, Cucsa.280900, Cucsa.281110, Cucsa.281410, Cucsa.281550, Cucsa.281860, Cucsa.281910, Cucsa.281970, Cucsa.281980, Cucsa.282010, Cucsa.282050,
Cucsa.282130, Cucsa.282690, Cucsa.282740, Cucsa.282840, Cucsa.282860, Cucsa.282880, Cucsa.282940, Cucsa.282970, Cucsa.283000, Cucsa.283060, Cucsa.283220, Cucsa.283230, Cucsa.283290, Cucsa.283330, Cucsa.283370, Cucsa.283390, Cucsa.283440, Cucsa.283510, Cucsa.283530, Cucsa.283550, Cucsa.283620, Cucsa.283730, Cucsa.283770, Cucsa.283790, Cucsa.283870,
Cucsa.283990, Cucsa.284120, Cucsa.284160, Cucsa.284230, Cucsa.284420, Cucsa.284470, Cucsa.284490, Cucsa.284540, Cucsa.284820, Cucsa.284840, Cucsa.285030, Cucsa.285090, Cucsa.285180, Cucsa.285200, Cucsa.285260, Cucsa.285350, Cucsa.285360, Cucsa.285410, Cucsa.285420, Cucsa.285530, Cucsa.285560, Cucsa.285620, Cucsa.285800, Cucsa.285810, Cucsa.285840,
Cucsa.286060, Cucsa.286090, Cucsa.286170, Cucsa.286210, Cucsa.286270, Cucsa.286330, Cucsa.286340, Cucsa.286360, Cucsa.286400, Cucsa.286460, Cucsa.286540, Cucsa.286550, Cucsa.286620, Cucsa.286630, Cucsa.286750, Cucsa.286780, Cucsa.287240, Cucsa.288550, Cucsa.288580, Cucsa.288810, Cucsa.288860, Cucsa.288880, Cucsa.289030, Cucsa.289040, Cucsa.289060,
Cucsa.291270, Cucsa.291630, Cucsa.291680, Cucsa.291710, Cucsa.291760, Cucsa.291770, Cucsa.291780, Cucsa.291790, Cucsa.291900, Cucsa.295030, Cucsa.295050, Cucsa.295060, Cucsa.295090, Cucsa.295150, Cucsa.296010, Cucsa.296080, Cucsa.297710, Cucsa.297720, Cucsa.298420, Cucsa.298460, Cucsa.298560, Cucsa.298570, Cucsa.298790, Cucsa.299450, Cucsa.299470,
Cucsa.299480, Cucsa.299510, Cucsa.299560, Cucsa.299640, Cucsa.299650, Cucsa.299660, Cucsa.299690, Cucsa.299700, Cucsa.299710, Cucsa.299780, Cucsa.299790, Cucsa.300060, Cucsa.300100, Cucsa.300300, Cucsa.300540, Cucsa.300610, Cucsa.300630, Cucsa.300640, Cucsa.300700, Cucsa.300760, Cucsa.300810, Cucsa.300860, Cucsa.301090, Cucsa.301790, Cucsa.301810,
Cucsa.301820, Cucsa.301840, Cucsa.301860, Cucsa.301900, Cucsa.301910, Cucsa.301920, Cucsa.301940, Cucsa.301950, Cucsa.302070, Cucsa.302440, Cucsa.302480, Cucsa.302560, Cucsa.302650, Cucsa.302720, Cucsa.302730, Cucsa.302820, Cucsa.302960, Cucsa.302970, Cucsa.303030, Cucsa.303040, Cucsa.303130, Cucsa.303230, Cucsa.303260, Cucsa.303360, Cucsa.303430,
Cucsa.303440, Cucsa.303580, Cucsa.303600, Cucsa.303660, Cucsa.303740, Cucsa.303770, Cucsa.304000, Cucsa.304020, Cucsa.304120, Cucsa.304160, Cucsa.304170, Cucsa.304220, Cucsa.304230, Cucsa.305380, Cucsa.306030, Cucsa.306440, Cucsa.306560, Cucsa.306640, Cucsa.306820, Cucsa.306830, Cucsa.306850, Cucsa.306980, Cucsa.307020, Cucsa.307050, Cucsa.307060,
Cucsa.307120, Cucsa.307190, Cucsa.307200, Cucsa.307240, Cucsa.307330, Cucsa.307450, Cucsa.307480, Cucsa.307780, Cucsa.307810, Cucsa.307870, Cucsa.307970, Cucsa.308140, Cucsa.308150, Cucsa.308160, Cucsa.308170, Cucsa.308190, Cucsa.308430, Cucsa.308450, Cucsa.308460, Cucsa.308470, Cucsa.308530, Cucsa.308540, Cucsa.308590, Cucsa.308620, Cucsa.308630,
Cucsa.308780, Cucsa.308800, Cucsa.308810, Cucsa.308870, Cucsa.308900, Cucsa.309000, Cucsa.309340, Cucsa.309470, Cucsa.310280, Cucsa.310430, Cucsa.310450, Cucsa.310460, Cucsa.310510, Cucsa.310530, Cucsa.310540, Cucsa.310770, Cucsa.310780, Cucsa.310840, Cucsa.310880, Cucsa.310890, Cucsa.311230, Cucsa.311240, Cucsa.311370, Cucsa.311450, Cucsa.311550,
Cucsa.311560, Cucsa.311580, Cucsa.311600, Cucsa.311650, Cucsa.311670, Cucsa.311680, Cucsa.311740, Cucsa.311870, Cucsa.311880, Cucsa.312010, Cucsa.312130, Cucsa.312170, Cucsa.312250, Cucsa.312570, Cucsa.312710, Cucsa.312780, Cucsa.312970, Cucsa.313000, Cucsa.313020, Cucsa.313090, Cucsa.313140, Cucsa.313210, Cucsa.313220, Cucsa.313230, Cucsa.313430,
Cucsa.313460, Cucsa.313600, Cucsa.313660, Cucsa.313730, Cucsa.313820, Cucsa.313840, Cucsa.313910, Cucsa.314030, Cucsa.316090, Cucsa.316830, Cucsa.318530, Cucsa.318540, Cucsa.318550, Cucsa.318640, Cucsa.318720, Cucsa.318750, Cucsa.319330, Cucsa.319480, Cucsa.319560, Cucsa.319610, Cucsa.319640, Cucsa.319680, Cucsa.319820, Cucsa.319860, Cucsa.320160,
Cucsa.320400, Cucsa.320510, Cucsa.320540, Cucsa.320620, Cucsa.320630, Cucsa.320640, Cucsa.320660, Cucsa.320750, Cucsa.320800, Cucsa.320830, Cucsa.321040, Cucsa.321120, Cucsa.321300, Cucsa.321360, Cucsa.321420, Cucsa.321470, Cucsa.321490, Cucsa.321510, Cucsa.321690, Cucsa.321750, Cucsa.321820, Cucsa.321840, Cucsa.321870, Cucsa.321980, Cucsa.322040,
Cucsa.322130, Cucsa.322200, Cucsa.322220, Cucsa.322280, Cucsa.322290, Cucsa.322380, Cucsa.322450, Cucsa.322470, Cucsa.322480, Cucsa.322490, Cucsa.322530, Cucsa.322590, Cucsa.322740, Cucsa.322810, Cucsa.322890, Cucsa.322900, Cucsa.323010, Cucsa.323030, Cucsa.323050, Cucsa.323070, Cucsa.323160, Cucsa.323170, Cucsa.323230, Cucsa.323240, Cucsa.325260,
Cucsa.325760, Cucsa.325770, Cucsa.325790, Cucsa.325840, Cucsa.325870, Cucsa.325890, Cucsa.325950, Cucsa.326000, Cucsa.326080, Cucsa.326090, Cucsa.326120, Cucsa.326640, Cucsa.326660, Cucsa.327110, Cucsa.327650, Cucsa.327680, Cucsa.327690, Cucsa.327750, Cucsa.327770, Cucsa.327800, Cucsa.327840, Cucsa.327870, Cucsa.327880, Cucsa.327950, Cucsa.328000,
Cucsa.328050, Cucsa.328090, Cucsa.328120, Cucsa.328180, Cucsa.328210, Cucsa.328220, Cucsa.329460, Cucsa.329680, Cucsa.330530, Cucsa.330590, Cucsa.331850, Cucsa.331920, Cucsa.331940, Cucsa.332700, Cucsa.332730, Cucsa.333400, Cucsa.333420, Cucsa.333870, Cucsa.333890, Cucsa.333900, Cucsa.334150, Cucsa.334190, Cucsa.334300, Cucsa.334570, Cucsa.334600,
Cucsa.334870, Cucsa.335500, Cucsa.336000, Cucsa.336980, Cucsa.337090, Cucsa.337120, Cucsa.337290, Cucsa.337370, Cucsa.337380, Cucsa.337410, Cucsa.337420, Cucsa.337450, Cucsa.337570, Cucsa.337810, Cucsa.337860, Cucsa.337870, Cucsa.337920, Cucsa.338120, Cucsa.338130, Cucsa.338200, Cucsa.338390, Cucsa.338490, Cucsa.338600, Cucsa.338640, Cucsa.338680,
Cucsa.338690, Cucsa.338730, Cucsa.338950, Cucsa.339000, Cucsa.339060, Cucsa.339110, Cucsa.339170, Cucsa.339180, Cucsa.339280, Cucsa.339340, Cucsa.339350, Cucsa.339360, Cucsa.339380, Cucsa.339550.1, Cucsa.339570, Cucsa.339800, Cucsa.339950, Cucsa.339970, Cucsa.340000, Cucsa.340010, Cucsa.340140, Cucsa.340390, Cucsa.340630, Cucsa.340770, Cucsa.340780,
Cucsa.341080, Cucsa.341110, Cucsa.341130, Cucsa.341180, Cucsa.341260, Cucsa.341480, Cucsa.341490, Cucsa.341550, Cucsa.341560, Cucsa.341570, Cucsa.341830, Cucsa.341900, Cucsa.341910, Cucsa.341930, Cucsa.341950, Cucsa.341970, Cucsa.341980, Cucsa.342100, Cucsa.342110, Cucsa.342120, Cucsa.342290, Cucsa.342330, Cucsa.342430, Cucsa.342490, Cucsa.342520,
Cucsa.342620, Cucsa.342670, Cucsa.342890, Cucsa.342900, Cucsa.343120, Cucsa.343220, Cucsa.344500, Cucsa.345110, Cucsa.345750, Cucsa.345780, Cucsa.345820, Cucsa.345870, Cucsa.345890, Cucsa.346000, Cucsa.346060, Cucsa.346280, Cucsa.346510, Cucsa.348540, Cucsa.348550, Cucsa.348560, Cucsa.348570, Cucsa.348610, Cucsa.348990, Cucsa.349080, Cucsa.349120,
Cucsa.349190, Cucsa.349290, Cucsa.349400, Cucsa.349590, Cucsa.349890, Cucsa.350550, Cucsa.350620, Cucsa.350700, Cucsa.350800, Cucsa.350830, Cucsa.352240, Cucsa.352310, Cucsa.352440, Cucsa.352550, Cucsa.352560, Cucsa.352600, Cucsa.352720, Cucsa.352730, Cucsa.352770, Cucsa.352830, Cucsa.352870, Cucsa.352930, Cucsa.352950, Cucsa.353080, Cucsa.353200,
Cucsa.353310, Cucsa.353730, Cucsa.353750, Cucsa.353810, Cucsa.353910, Cucsa.355570, Cucsa.355580, Cucsa.355670, Cucsa.355720, Cucsa.355940, Cucsa.356030, Cucsa.356230, Cucsa.356420, Cucsa.356430, Cucsa.356590, Cucsa.356610, Cucsa.356650, Cucsa.356680, Cucsa.356830, Cucsa.357280, Cucsa.357340, Cucsa.357360, Cucsa.357510, Cucsa.357540, Cucsa.358620,
Cucsa.359030, Cucsa.359120, Cucsa.359310, Cucsa.359410, Cucsa.359450, Cucsa.359470, Cucsa.359620, Cucsa.359680, Cucsa.359690, Cucsa.359700, Cucsa.359710, Cucsa.359780, Cucsa.360020, Cucsa.360260, Cucsa.360350, Cucsa.360410, Cucsa.360480, Cucsa.360530, Cucsa.360630, Cucsa.360690, Cucsa.360800, Cucsa.361060, Cucsa.361070, Cucsa.361400, Cucsa.361610,
Cucsa.362050, Cucsa.362130, Cucsa.362240, Cucsa.362380, Cucsa.362390, Cucsa.362510, Cucsa.362520, Cucsa.362530, Cucsa.362820, Cucsa.362840, Cucsa.362870, Cucsa.362930, Cucsa.363070, Cucsa.363150, Cucsa.363490, Cucsa.363870, Cucsa.364050, Cucsa.364130, Cucsa.364140, Cucsa.364160, Cucsa.364230, Cucsa.364340, Cucsa.364430, Cucsa.364600, Cucsa.364800,
Cucsa.364900, Cucsa.364920, Cucsa.364960, Cucsa.364970, Cucsa.365050, Cucsa.365230, Cucsa.365350, Cucsa.365360, Cucsa.365450, Cucsa.365470, Cucsa.365550, Cucsa.365580, Cucsa.365610, Cucsa.365620, Cucsa.365670, Cucsa.365680, Cucsa.365790, Cucsa.365800, Cucsa.365820, Cucsa.365850, Cucsa.365950, Cucsa.366400, Cucsa.366420, Cucsa.366480, Cucsa.366490,
Cucsa.366530, Cucsa.366550, Cucsa.366570, Cucsa.366600, Cucsa.366640, Cucsa.366780, Cucsa.366820, Cucsa.366980, Cucsa.367010, Cucsa.367050, Cucsa.367080, Cucsa.367180, Cucsa.367210, Cucsa.367300, Cucsa.368350, Cucsa.368390, Cucsa.368530, Cucsa.368550, Cucsa.368590, Cucsa.368720, Cucsa.368920, Cucsa.370340, Cucsa.370350, Cucsa.370390, Cucsa.370500,
Cucsa.370610, Cucsa.372760, Cucsa.373350, Cucsa.373400, Cucsa.373430, Cucsa.374110, Cucsa.374220, Cucsa.374230, Cucsa.374310, Cucsa.374330, Cucsa.374420, Cucsa.374680, Cucsa.374690, Cucsa.374760, Cucsa.375260, Cucsa.375290, Cucsa.375370, Cucsa.376280, Cucsa.377320, Cucsa.377330, Cucsa.377360, Cucsa.377770, Cucsa.377800, Cucsa.377880, Cucsa.377960,
Cucsa.377970, Cucsa.378180, Cucsa.378450, Cucsa.378480, Cucsa.378540, Cucsa.378550, Cucsa.378640, Cucsa.378680, Cucsa.378720, Cucsa.378890, Cucsa.378990, Cucsa.379640, Cucsa.379730, Cucsa.379840, Cucsa.379890, Cucsa.379950, Cucsa.380880, Cucsa.381290, Cucsa.381310, Cucsa.381890, Cucsa.381900, Cucsa.382010, Cucsa.382430, Cucsa.383120, Cucsa.383350,
Cucsa.383510, Cucsa.383580, Cucsa.383610, Cucsa.383680, Cucsa.383690, Cucsa.383820, Cucsa.383880, Cucsa.383890, Cucsa.384710, Cucsa.384720, Cucsa.385140, Cucsa.385310, Cucsa.385330, Cucsa.385340, Cucsa.385570, Cucsa.385620, Cucsa.385650, Cucsa.385670, Cucsa.385720, Cucsa.385890, Cucsa.385970, Cucsa.386030, Cucsa.386110, Cucsa.386120, Cucsa.386130,
Cucsa.386660, Cucsa.386670, Cucsa.386690, Cucsa.386720, Cucsa.386730, Cucsa.386810, Cucsa.386830, Cucsa.387950, Cucsa.387990, Cucsa.388080, Cucsa.388150, Cucsa.388310, Cucsa.388360, Cucsa.388370, Cucsa.388420, Cucsa.388430, Cucsa.388470, Cucsa.388510, Cucsa.388710, Cucsa.388740, Cucsa.388750, Cucsa.391500, Cucsa.391510, Cucsa.391610, Cucsa.391620,
Cucsa.391640, Cucsa.391750, Cucsa.391760, Cucsa.391820, Cucsa.391830, Cucsa.391850, Cucsa.391890, Cucsa.391900, Cucsa.391910, Cucsa.392000, Cucsa.392030, Cucsa.392050, Cucsa.392070, Cucsa.392150, Cucsa.392160, Cucsa.392180, Cucsa.392390, Cucsa.392450, Cucsa.393860, Cucsa.394070, Cucsa.394080, Cucsa.394470, Cucsa.394520, Cucsa.394710, Cucsa.394830,
Cucsa.394980, Cucsa.395100, Cucsa.395180, Cucsa.395320, Cucsa.395380, Cucsa.395430, Cucsa.395640, Cucsa.395670, Cucsa.395680, Cucsa.395710, Cucsa.395760, Cucsa.395800, Cucsa.395860, Cucsa.395890, Cucsa.396030, Cucsa.396050, Cucsa.396070, Cucsa.397270, Cucsa.397300, Cucsa.397320, Cucsa.397720, Cucsa.397780, Cucsa.397900, Cucsa.397960, Cucsa.398050,
Cucsa.398180, Cucsa.398200, Cucsa.398210, Cucsa.398220, Cucsa.398290, Cucsa.398770, Cucsa.399990
